One subsystem of EMBL GEMs Arthrobacter rhombi B Ar 00 02, a genome-scale metabolic model of Arthrobacter rhombi B Ar 00 02: 5 reactions and 2 genes.
The model file names no subsystems; reactions are grouped by the subsystem or pathway that their identifiers have in BiGG, VMH, KEGG or MetaCyc, so a group may be only a fragment of its pathway.

- Farnesyl diphosphate + 7 Isopentenyl diphosphate => 7 Diphosphate + (E,E,E,E,E,E,E,Z,Z) Decaprenyl diphosphate in the cytosol. DCPDPS, no gene assigned.
- Isopentenyl diphosphate + (E,E,E,E,E,E,E,Z,Z) Decaprenyl diphosphate => Diphosphate + Undecaprenyl diphosphate in the cytosol. UDPDPS2, encoded by WP_087000767.1.
- Farnesyl diphosphate + 7 Isopentenyl diphosphate => 7 Diphosphate + All trans Decaprenyl diphosphate in the cytosol. Decaprenyl synthase (EC 2.5.1.91), no gene assigned.
- Isopentenyl diphosphate + All trans Decaprenyl diphosphate => Diphosphate + Undecaprenyl diphosphate in the cytosol. Undecaprenyl-diphosphate synthase, encoded by WP_087000767.1.
- 2-C-methyl-D-erythritol 2,4-cyclodiphosphate + H+ => 1-hydroxy-2-methyl-2-(E)-butenyl 4-diphosphate + H2O in the cytosol. 2C-methyl-D-erythritol 2,4 cyclodiphosphate dehydratase, encoded by WP_087000904.1.

Genes: WP_087000904.1, WP_087000767.1

Subsystem: Polyprenyl Metabolism